C5-Branched dibasic acid metabolism - Francisella philomiragia GA01-2794
KEGG pathway fpz00660
Organism: Francisella philomiragia GA01-2794 (Prokaryotes > Bacteria > other Gammaproteobacteria > Francisella)
Derived from the reference map by orthology, which does not show that the pathway is active here.
Class: Metabolism > Carbohydrate metabolism

## Isoleucine biosynthesis, pyruvate => 2-oxobutanoate (module M00535, partly present)
Step 1: Pyruvate => (R)-2-Methylmalate. Reaction R07399. No gene is listed for this step.
Step 2: (R)-2-Methylmalate <=> 2-Methylmaleate. (R)-2-Methylmalate <=> 2-Methylmaleate + H2O (R03896, EC 4.2.1.35). Catalysed by 3-isopropylmalate/(R)-2-methylmalate dehydratase large subunit: leuC (LA55_34); 3-isopropylmalate/(R)-2-methylmalate dehydratase small subunit: leuD (LA55_33).
Step 3: 2-Methylmaleate <=> D-erythro-3-Methylmalate. 2-Methylmaleate + H2O <=> D-erythro-3-Methylmalate (R03898, EC 4.2.1.35). Catalysed by 3-isopropylmalate/(R)-2-methylmalate dehydratase large subunit: leuC; 3-isopropylmalate/(R)-2-methylmalate dehydratase small subunit: leuD.
Step 4: D-erythro-3-Methylmalate <=> 2-Oxobutanoate. 2-Oxobutanoate + CO2 + NADH + H+ <=> D-erythro-3-Methylmalate + NAD+ (R00994, EC 1.1.1.85). Catalysed by 3-isopropylmalate dehydrogenase: leuB (LA55_32).

## Further reactions
Pyruvate => (S)-2-Acetolactate. (S)-2-Acetolactate + CO2 <=> 2 Pyruvate (R00226, EC 2.2.1.6). Catalysed by acetolactate synthase I/II/III large subunit: LA55_1528, ilvB (LA55_779); acetolactate synthase I/III small subunit: LA55_780.
Itaconate <=> Itaconyl-CoA. ATP + Itaconate + CoA <=> ADP + Orthophosphate + Itaconyl-CoA (R02404, EC 6.2.1.5). Catalysed by succinyl-CoA synthetase alpha subunit: sucD (LA55_602); succinyl-CoA synthetase beta subunit: sucC (LA55_603).
Itaconyl-CoA <=> Itaconate. Succinyl-CoA + Itaconate <=> Succinate + Itaconyl-CoA (R02407, EC 2.8.3.-). Catalysed by itaconate CoA-transferase: LA55_826.
(3S)-Citramalyl-CoA <=> Pyruvate. (3S)-Citramalyl-CoA <=> Acetyl-CoA + Pyruvate (R00237, EC 4.1.3.25). Catalysed by (S)-citramalyl-CoA lyase: LA55_827.
(3S)-Citramalyl-CoA <=> Itaconyl-CoA. (3S)-Citramalyl-CoA <=> Itaconyl-CoA + H2O (R02491, EC 4.2.1.56). Catalysed by itaconyl-CoA hydratase: LA55_828.
